MapMan bin: Nutrient uptake > metal homeostasis > iron > regulation > bHLH-IVa-class iron homeostasis regulator
Species: Lotus japonicus
Database: MapMan bin assignment (PLAZA 5.0)
Identifier: 25.4.2.1.7
Parent bin: Nutrient uptake > metal homeostasis > iron > regulation

Genes assigned to this bin (16):
- Lj4g0020467
- Lj2g0002533
- Lj3g0024272
- Lj6g0028057
- Lj4g0023024
- Lj2g0013602
- Lj3g0027438
- Lj4g0022968
- Lj5g0005318
- Lj3g0013175
- Lj1g0022554
- Lj2g0024101
- Lj3g0006710
- Lj2g0016227
- Lj3g0020213
- Lj2g0011379
